Photosystem II in Ferribacterium limneticum 77

Genome GCF_020510565.1 (Betaproteobacteria); 1 of 26 orthologous groups present.

- PsbV, Photosystem II cytochrome c550, PsbV (COG5738): KI610_RS07375 (WP_226498009.1, 348 aa)
Not found in this genome: PsbA (COG5716), PsbB (COG5717), PsbC (COG5718), PsbD (COG5719), PsbE (COG5720), PsbF (COG5721), PsbH (COG5722), PsbI (COG5723), PsbJ (COG5724), PsbK (COG5725), PsbL (COG5726), PsbM (COG5727), PsbN (COG5728), PsbO (COG5729), PsbP (COG5730), PsbT (COG5731), PsbW (COG5732), PsbX (COG5733), PsbY (COG5734), PsbZ (COG5735), Psb27 (COG5736), PsbU (COG5737), PsbQ (COG5739), THF1 (COG5740), Ycf12 (COG5741)
